Organism: Micromonas commoda
Source: MapMan bin assignment (PLAZA 5.0)

Scaffold component (1):
MCO13G363

Core adapter component (1):
MCO15G425

COP10-DET1 module (2):
MCO05G074 MCO10G269

Substrate adaptor activities (1):
MCO16G174

MapMan bin: Protein homeostasis > ubiquitin-proteasome system > ubiquitin-fold protein conjugation > Cullin-based ubiquitylation complexes > CUL4-DDB1 E3 ubiquitin ligase complexes
Identifier: 19.2.2.8.3
Parent bin: Protein homeostasis > ubiquitin-proteasome system > ubiquitin-fold protein conjugation > Cullin-based ubiquitylation complexes
Child terms with annotated genes: Protein homeostasis > ubiquitin-proteasome system > ubiquitin-fold protein conjugation > Cullin-based ubiquitylation complexes > CUL4-DDB1 E3 ubiquitin ligase complexes > scaffold component CUL4 (1); Protein homeostasis > ubiquitin-proteasome system > ubiquitin-fold protein conjugation > Cullin-based ubiquitylation complexes > CUL4-DDB1 E3 ubiquitin ligase complexes > core adapter component DDB1 (1); Protein homeostasis > ubiquitin-proteasome system > ubiquitin-fold protein conjugation > Cullin-based ubiquitylation complexes > CUL4-DDB1 E3 ubiquitin ligase complexes > COP10-DET1 module (2); Protein homeostasis > ubiquitin-proteasome system > ubiquitin-fold protein conjugation > Cullin-based ubiquitylation complexes > CUL4-DDB1 E3 ubiquitin ligase complexes > substrate adaptor activities (1)
